Phytohormone action > brassinosteroid > biosynthesis > 6-deoxocastasterone 6-oxidase (BR6OX)
Spirodela polyrhiza, MapMan bin assignment (MapMan store resource 545)

Identifier: 11.3.1.5
Parent bin: Phytohormone action > brassinosteroid > biosynthesis

Genes assigned to this bin (2):
- spipo0g0182900
- spipo9g0015900
